Organism: Brachypodium distachyon
Source: MapMan bin assignment (PLAZA 5.0)

Genes assigned to this bin (1):
- LOC100825991 (trafficking protein particle complex II-specific subunit 120 homolog)

MapMan bin: Vesicle trafficking > post-Golgi trafficking > vesicle tethering > TRAPP-II complex-specific components > component TRS120/VAN4
Identifier: 22.3.4.6.1
Parent bin: Vesicle trafficking > post-Golgi trafficking > vesicle tethering > TRAPP-II complex-specific components
